L-arginine biosynthesis in Halorubrum saccharovorum

Class: Amino-acid biosynthesis. Proteins placed by automatic annotation (unreviewed entries).

Sub-pathway: carbamoyl phosphate from bicarbonate
Step 1 of 1: carbamoyl-phosphate synthase (glutamine-hydrolyzing) (EC 6.3.5.5); carbamoyl-phosphate synthase (ammonia) (EC 6.3.4.16). Genes: carB (FK85_27915, A0A0F8AV13)
  hydrogencarbonate + L-glutamine + 2 ATP + H2O = carbamoyl phosphate + L-glutamate + 2 ADP + phosphate + 2 H(+) [RHEA:18633]
  hydrogencarbonate + NH4(+) + 2 ATP = carbamoyl phosphate + 2 ADP + phosphate + 2 H(+) [RHEA:18029]

Sub-pathway: L-arginine from L-ornithine and carbamoyl phosphate
Step 2 of 3: argininosuccinate synthase (EC 6.3.4.5). Genes: argG (FK85_27660, A0A0F8CKX5)
  L-citrulline + L-aspartate + ATP = 2-(N(omega)-L-arginino)succinate + AMP + diphosphate + H(+) [RHEA:10932]

Not placed at a step:
Member: [amino-group carrier protein]-L-2-aminoadipate 6-kinase (EC 2.7.2.17); [amino-group carrier protein]-L-glutamate 6-kinase (EC 2.7.2.19). Genes: lysZ (FK85_27640, A0A0F8AXX5)
  [amino-group carrier protein]-C-terminal-N-(1,4-dicarboxybutan-1-yl)-L-glutamine + ATP = [amino-group carrier protein]-C-terminal-N-(1-carboxy-5-phosphooxy-5-oxopentan-1-yl)-L-glutamine + ADP [RHEA:41944]
  [amino-group carrier protein]-C-terminal-gamma-(L-glutamyl)-L-glutamate + ATP = [amino-group carrier protein]-C-terminal-gamma-(5-phospho-L-glutamyl)-L-glutamate + ADP [RHEA:52632]
Member: [amino-group carrier protein]-6-phospho-L-2-aminoadipate reductase (EC 1.2.1.103); [amino-group carrier protein]-5-phospho-L-glutamate reductase (EC 1.2.1.106). Genes: lysY (FK85_27645, A0A0F8AV32)
  [amino-group carrier protein]-C-terminal-N-(1-carboxy-5-oxopentan-1-yl)-L-glutamine + phosphate + NADP(+) = [amino-group carrier protein]-C-terminal-N-(1-carboxy-5-phosphooxy-5-oxopentan-1-yl)-L-glutamine + NADPH + H(+) [RHEA:41948]
  [amino-group carrier protein]-C-terminal-gamma-(L-glutamyl-5-semialdehyde)-L-glutamate + phosphate + NADP(+) = [amino-group carrier protein]-C-terminal-gamma-(5-phospho-L-glutamyl)-L-glutamate + NADPH + H(+) [RHEA:52668]
Member: [amino group carrier protein]-gamma-(L-lysyl)-L-glutamate aminotransferase (EC 2.6.1.118); [amino-group carrier protein]-gamma-(L-ornithyl)-L-glutamate aminotransferase (EC 2.6.1.124). Genes: lysJ (FK85_27635, A0A0F8D5G4)
  [amino-group carrier protein]-C-terminal-gamma-(L-lysyl)-L-glutamate + 2-oxoglutarate = [amino-group carrier protein]-C-terminal-N-(1-carboxy-5-oxopentan-1-yl)-L-glutamine + L-glutamate [RHEA:41952]
  [amino-group carrier protein]-C-terminal-gamma-(L-ornithyl)-L-glutamate + 2-oxoglutarate = [amino-group carrier protein]-C-terminal-gamma-(L-glutamyl-5-semialdehyde)-L-glutamate + L-glutamate [RHEA:52672]
